Rfng
Organism: Mus musculus (translated from human by orthology)
Evidence: text mining, prediction, high-throughput screens or automatic expansion of pathway diagrams; not curated as such by hand
Identifier: O09009
Protein name: Beta-1,3-N-acetylglucosaminyltransferase radical fringe

Text-mined or predicted regulation:
1. Transcription factors without a cited paper, each regulates transcription of Rfng: Egr1, Ets1, Hnf4a [PAZAR, DoRothEA confidence D]; Esr1 [JASPAR, PAZAR, DoRothEA confidence C]